Trehalose biosynthesis in Pedosphaera parvula Ellin514

Class: Glycan biosynthesis. Proteins placed by automatic annotation (unreviewed entries).

Other members. Genes: Cflav_PD1579 (B9XNC5)
